Isomerases: cis-trans-isomerases (EC 5.2) in the metabolic network rhea_PSEPK of Pseudomonas putida (strain ATCC 47054 / DSM 6125 / CFBP 8728 / NCIMB 11950 / KT2440)

- maleate isomerase: maleate <=> fumarate [generic compartment 1]. Genes: PP_3942. EC 5.2.1.1
